L-valine biosynthesis in Shuttleworthella satelles DSM 14600

Class: Amino-acid biosynthesis. Proteins placed by automatic annotation (unreviewed entries).

Sub-pathway: L-valine from pyruvate
Step 1 of 4: acetolactate synthase (EC 2.2.1.6). Genes: ilvB (GCWU000342_00564, C4G9B3), ilvN (GCWU000342_00944, C4GAJ3), ilvN (GCWU000342_01431, C4GBX8), ilvB (GCWU000342_01432, C4GBX9)
  2 pyruvate + H(+) = (2S)-2-acetolactate + CO2 [RHEA:25249]
Step 2 of 4: ketol-acid reductoisomerase (NADP(+)) (EC 1.1.1.86); ketol-acid reductoisomerase [NAD(P)(+)] (EC 1.1.1.383). Genes: ilvC (GCWU000342_00943, C4GAJ2)
  (2R)-2,3-dihydroxy-3-methylbutanoate + NADP(+) = (2S)-2-acetolactate + NADPH + H(+) [RHEA:22068]
  (2R,3R)-2,3-dihydroxy-3-methylpentanoate + NADP(+) = (S)-2-ethyl-2-hydroxy-3-oxobutanoate + NADPH + H(+) [RHEA:13493]
Step 3 of 4: dihydroxy-acid dehydratase (EC 4.2.1.9). Genes: ilvD (GCWU000342_00565, C4G9B4)
  (2R,3R)-2,3-dihydroxy-3-methylpentanoate = (S)-3-methyl-2-oxopentanoate + H2O [RHEA:27694]
  (2R)-2,3-dihydroxy-3-methylbutanoate = 3-methyl-2-oxobutanoate + H2O [RHEA:24809]
Step 4 of 4: branched-chain-amino-acid transaminase (EC 2.6.1.42). Genes: ilvE (GCWU000342_00442, C4G8Z2)
  L-isoleucine + 2-oxoglutarate = (S)-3-methyl-2-oxopentanoate + L-glutamate [RHEA:24801]
  L-valine + 2-oxoglutarate = 3-methyl-2-oxobutanoate + L-glutamate [RHEA:24813]
  L-leucine + 2-oxoglutarate = 4-methyl-2-oxopentanoate + L-glutamate [RHEA:18321]
